# Enterobacter cloacae AR_0002

Carbohydrate-active enzymes of this genome, by CAZy family (locus or protein name [GenBank protein]).
Taxonomy ID: 550
Lineage: cellular organisms; Bacteria; Pseudomonadati; Pseudomonadota; Gammaproteobacteria; Enterobacterales; Enterobacteriaceae; Enterobacter; complex; Enterobacter cloacae
Glycoside Hydrolases (GH) in 72 proteins; GlycosylTransferases (GT) in 45 proteins; Polysaccharide Lyases (PL) in 1 proteins; Carbohydrate Esterases (CE) in 5 proteins; Auxiliary Activitys (AA) in 1 proteins; Carbohydrate-Binding Modules (CBM) in 14 proteins

GH1
  AM329_09620 [APR42289.1]
  AM329_01240 [APR40736.1]
  AM329_17320 [APR43713.1]
  AM329_22150 [APR44613.1]
  AM329_23000 [APR44776.1]
  AM329_22450 [APR44670.1]
GH2
  AM329_11700 (LacZ) [APR42676.1]
  AM329_23395 [APR44849.1]
GH3
  AM329_02435 [APR40960.1]
  AM329_07640 [APR41915.1]
  AM329_08245 [APR42030.1]
GH4
  AM329_01040 [APR40698.1]
  AM329_07825 [APR41950.1]
  AM329_17455 [APR43737.1]
GH5
  AM329_14010 [APR43104.1]
GH8
  AM329_18675 [APR43960.1]
GH13
  AM329_18515 [APR43934.1]
  AM329_03250 [APR41112.1]
  AM329_05240 [APR41473.1]
  AM329_05950 [APR41605.1]
  AM329_14345 [APR43161.1]
  AM329_22305 [APR44641.1]
GH18
  AM329_07985 [APR41979.1]
GH18+CBM5+CBM5
  AM329_09270 [APR42223.1]
GH19
  AM329_00265 [APR40558.1]
GH19+CBM73
  AM329_09260 [APR42221.1]
GH20
  AM329_14305 [APR43154.1]
GH23
  AM329_04140 [APR41277.1]
  AM329_00900 [APR40671.1]
  AM329_13510 [APR43013.1]
  AM329_09265 [APR42222.1]
  AM329_21825 [APR44550.1]
GH23+CBM50+CBM50
  AM329_12530 [APR42832.1]
GH24
  AM329_18740 (fragment) [APR43972.1]
  AM329_00585 [APR40615.1]
  AM329_04850 [APR41400.1]
  AM329_03430 [APR41142.1]
  AM329_11195 [APR42582.1]
  AM329_20985 [APR44395.1]
GH28
  AM329_06045 [APR41620.1]
GH31
  AM329_17900 [APR43820.1]
  AM329_09595 [APR42284.1]
  AM329_08035 [APR41989.1]
  AM329_17020 [APR43655.1]
GH32
  AM329_05875 [APR41590.1]
GH36
  AM329_18010 [APR43842.1]
  AM329_20575 [APR44316.1]
GH37
  AM329_04155 [APR41280.1]
  AM329_18755 [APR43975.1]
GH38
  AM329_10085 [APR42376.1]
GH43
  AM329_13035 [APR42922.1]
GH43+CBM91
  AM329_14235 [APR43142.1]
GH65
  AM329_05275 [APR41479.1]
GH73
  AM329_18520 [APR43935.1]
  AM329_08380 [APR42056.1]
GH77
  AM329_19305 [APR44079.1]
GH88
  AM329_21285 [APR44454.1]
GH102
  AM329_22580 [APR44693.1]
GH103
  AM329_23080 [APR44792.1]
GH105
  AM329_03675 [APR44880.1]
GH154
  AM329_21275 [APR44452.1]
GH186
  AM329_08535 (MdoG) [APR42086.1]
  AM329_06305 (MdoD) [APR41671.1]
GHnc
  AM329_15545 [APR43382.1]
  AM329_23525 [APR45024.1]
  AM329_08295 [APR42040.1]
GT2
  AM329_11030 [APR42550.1]
  AM329_16865 [APR43624.1]
  AM329_08530 [APR42085.1]
  AM329_02695 [APR41009.1]
  AM329_18995 [APR44019.1]
  AM329_02675 [APR41005.1]
  AM329_16835 [APR43619.1]
  AM329_18665 (BcsA) [APR43958.1]
  AM329_16790 [APR43610.1]
  AM329_03415 [APR41139.1]
  AM329_16875 [APR43626.1]
  AM329_21610 [APR44510.1]
  AM329_23425 [APR44855.1]
GT4
  AM329_02795 [APR41028.1]
  AM329_02800 [APR41029.1]
  AM329_02720 [APR41014.1]
  AM329_02750 [APR41020.1]
  AM329_16795 [APR43611.1]
  AM329_16860 [APR43623.1]
  AM329_16855 [APR43622.1]
  AM329_02780 [APR41026.1]
  AM329_02785 [APR41027.1]
GT5
  AM329_19260 [APR44070.1]
GT9
  AM329_16820 [APR43616.1]
  AM329_16825 [APR43617.1]
  AM329_16850 [APR44978.1]
GT19
  AM329_12680 [APR42855.1]
GT20
  AM329_03555 [APR41166.1]
GT25
  AM329_06805 [APR41762.1]
GT26
  AM329_16670 [APR43587.1]
GT28
  AM329_13135 [APR42940.1]
GT30
  AM329_16870 [APR43625.1]
GT35
  AM329_19265 [APR44071.1]
  AM329_19300 [APR44078.1]
GT51
  AM329_12835 [APR42885.1]
  AM329_01055 [APR40701.1]
  AM329_19405 [APR44097.1]
  AM329_20260 [APR44258.1]
GT56
  AM329_16680 [APR43589.1]
GT119
  AM329_13140 [APR42941.1]
  AM329_10425 [APR42433.1]
GT120
  AM329_16675 [APR43588.1]
GT121
  AM329_16840 [APR43620.1]
GTnc
  AM329_02685 [APR41007.1]
  AM329_00285 [APR40562.1]
PL22
  AM329_22375 [APR44655.1]
CE4+GH153
  AM329_21615 (PgaB) [APR44511.1]
CE8
  AM329_09910 [APR42346.1]
CE9
  AM329_10275 [APR42411.1]
  AM329_20600 [APR44321.1]
CE11
  AM329_13105 [APR42934.1]
AA10+CBM73
  AM329_14300 [APR43153.1]
CBM34+GH13
  AM329_12025 [APR42738.1]
CBM48+GH13
  AM329_05955 [APR41606.1]
  AM329_19250 [APR44068.1]
  AM329_05945 [APR41604.1]
CBM50
  AM329_03765 [APR41206.1]
  AM329_22220 [APR44626.1]
  AM329_22835 (NlpD) [APR44743.1]
  AM329_21295 [APR44456.1]
CBMnc+GH13
  AM329_19245 [APR44067.1]